One subsystem of EMBL GEMs Bifidobacterium subtile LMG 11597, a genome-scale metabolic model of Bifidobacterium subtile LMG 11597: 3 reactions and 2 genes.
The model file names no subsystems; reactions are grouped by the subsystem or pathway that their identifiers have in BiGG, VMH, KEGG or MetaCyc, so a group may be only a fragment of its pathway.

- NAD+ + R Acetoin => H+ + NADH + Diacetyl in the cytosol. Acetoin dehydrogenase (EC 1.1.1.303), encoded by WP_024462631.1.
- NADP+ + R Acetoin => H+ + NADPH + Diacetyl in the cytosol. Acetoin dehydrogenase, encoded by WP_024462631.1.
- CO2 + H2O <=> H+ + Bicarbonate in the cytosol. HCO3 equilibration reaction (EC 4.2.1.1), encoded by WP_024463831.1 (can also be spontaneous).

Subsystem: Butanoate metabolism